MapMan bin: Nutrient uptake > metal homeostasis > iron > chelation-based strategy uptake > ferric cation-chelator transporter (YSL)
Species: Medicago truncatula
Database: MapMan bin assignment (PLAZA 5.0)
Identifier: 25.4.2.2.2
Parent bin: Nutrient uptake > metal homeostasis > iron > chelation-based strategy uptake

Genes assigned to this bin (11):
- Medtr0312s0020
- Medtr1626s0010
- Medtr1g007540
- Medtr1g007580
- Medtr1g077840
- Medtr3g063490
- Medtr3g063520
- Medtr3g092090
- Medtr5g091600
- Medtr6g077870
- Medtr7g028250
